L-histidine degradation into L-glutamate in Streptococcus sinensis

Class: Amino-acid degradation. Proteins placed by automatic annotation (unreviewed entries).

Sub-pathway: N-formimidoyl-L-glutamate from L-histidine
Step 1 of 3: histidine ammonia-lyase (EC 4.3.1.3). Genes: hutH (SSIN_0802, A0A0A0DKA3)
  L-histidine = trans-urocanate + NH4(+) [RHEA:21232]
Step 2 of 3: urocanate hydratase (EC 4.2.1.49). Genes: SSIN_0808 (A0A0A0DHQ5)
  4-imidazolone-5-propanoate = trans-urocanate + H2O [RHEA:13101]
Step 3 of 3: imidazolonepropionase (EC 3.5.2.7). Genes: hutI (SSIN_0809, A0A0A0DH31)
  4-imidazolone-5-propanoate + H2O = N-formimidoyl-L-glutamate [RHEA:23660]

Sub-pathway: L-glutamate from N-formimidoyl-L-glutamate (hydrolase route)
Step 1 of 1: formimidoylglutamase (EC 3.5.3.8). Genes: hutG (SSIN_0801, A0A0A0DF98)
  N-formimidoyl-L-glutamate + H2O = formamide + L-glutamate [RHEA:22492]

Not placed at a step:
Other members. Genes: SSIN_0807 (A0A0A0DKA7)
